# Upf1
Organism: Mus musculus (translated from human by orthology)
Modification: phosphorylation
Evidence: text mining, prediction, high-throughput screens or automatic expansion of pathway diagrams; not curated as such by hand; the effect may be indirect
Protein name: Regulator of nonsense transcripts 1

Proteins and sites reported downstream:
Upf1: Ser1084 [Reactome; PMID 21145460]; Ser1091 [Reactome; PMID 21145460]; Ser1102 [Reactome; PMID 21145460]; Ser1122 [Reactome; PMID 21145460]